Transport, extracellular in Nissabacter archeti 2134
Subsystem of EMBL GEMs Nissabacter archeti 2134, a genome-scale metabolic model of Nissabacter archeti 2134. It holds 58 reactions and 46 genes.
The model file names no subsystems; reactions are grouped by the subsystem or pathway that their identifiers have in BiGG, VMH, KEGG or MetaCyc, so a group may be only a fragment of its pathway.

1. 4 aminobutyrate reversible transport in via proton symport
   4-Aminobutanoate [extracellular space] + H+ [extracellular space] <-> 4-Aminobutanoate [cytosol] + H+ [cytosol]
   Genes: WP_072932993.1

2. Acetaldehyde reversible transport
   Acetaldehyde [extracellular space] <-> Acetaldehyde [cytosol]
   Genes: none (spontaneous)

3. N-acetyl-D-mannosamine transport via PTS
   Phosphoenolpyruvate [cytosol] + N-Acetyl-D-mannosamine [extracellular space] -> N-Acetyl-D-mannosamine 6-phosphate [cytosol] + Pyruvate [cytosol]
   Genes: WP_072925237.1 and WP_072925241.1 and WP_072925243.1 and WP_072933121.1 and WP_072933123.1

4. Pyruvate transport in via proton symport
   H+ [extracellular space] + Pyruvate [extracellular space] <-> H+ [cytosol] + Pyruvate [cytosol]
   Genes: WP_072931240.1

5. Adenine transport in via proton symport
   Adenine [extracellular space] + H+ [extracellular space] -> Adenine [cytosol] + H+ [cytosol]
   Genes: WP_072931486.1

6. 2 oxoglutarate reversible transport via symport
   2-Oxoglutarate [extracellular space] + H+ [extracellular space] <-> 2-Oxoglutarate [cytosol] + H+ [cytosol]
   Genes: WP_072926831.1

7. L alanine reversible transport via proton symport
   L-Alanine [extracellular space] + H+ [extracellular space] <-> L-Alanine [cytosol] + H+ [cytosol]
   Genes: WP_072925603.1 or WP_072928668.1

8. ARGtiDF
   L-Arginine [extracellular space] <-> L-Arginine [cytosol]
   Genes: WP_079205258.1

9. Aspartate transport via proton symport (2 H)
   L-Aspartate [extracellular space] + 2 H+ [extracellular space] -> L-Aspartate [cytosol] + 2 H+ [cytosol]
   Genes: WP_072927902.1

10. L-asparate transport via proton symport (3 H)
   L-Aspartate [extracellular space] + 3 H+ [extracellular space] -> L-Aspartate [cytosol] + 3 H+ [cytosol]
   Genes: WP_072926975.1

11. Butyrate transport via proton symport, reversible
   Butyrate (n-C4:0) [extracellular space] + H+ [extracellular space] <-> Butyrate (n-C4:0) [cytosol] + H+ [cytosol]

12. Benzoate transport (diffusion)
   Benzoate [extracellular space] <-> Benzoate [cytosol]
   Genes: none (spontaneous)

13. Choline transport via proton symport
   Choline [extracellular space] + H+ [extracellular space] <-> Choline [cytosol] + H+ [cytosol]
   Genes: WP_072925978.1

14. Citrate transport via sodium symport
   Citrate [extracellular space] + Sodium [extracellular space] -> Citrate [cytosol] + Sodium [cytosol]
   Genes: WP_072928694.1

15. CO2 transporter via diffusion
   CO2 [extracellular space] <-> CO2 [cytosol]
   Genes: none (spontaneous)

16. Deoxyadenosine transport in via proton symport
   Deoxyadenosine [extracellular space] + H+ [extracellular space] -> Deoxyadenosine [cytosol] + H+ [cytosol]
   Genes: WP_072929565.1 or WP_072933146.1

17. Deoxycytidine transport in via proton symport
   Deoxycytidine [extracellular space] + H+ [extracellular space] -> Deoxycytidine [cytosol] + H+ [cytosol]
   Genes: WP_072933146.1

18. Deoxyuridine transport in via proton symport
   Deoxyuridine [extracellular space] + H+ [extracellular space] -> Deoxyuridine [cytosol] + H+ [cytosol]
   Genes: WP_072933146.1

19. Ethanolamine transport via diffusion  extracellular
   Ethanolamine [extracellular space] <-> Ethanolamine [cytosol]
   Genes: WP_072929292.1

20. Formate transport via diffusion
   Formate [extracellular space] <-> Formate [cytosol]
   Genes: WP_072925814.1

21. Fructose transport via PEP:Pyr PTS (f6p generating)
   Phosphoenolpyruvate [cytosol] + D-Fructose [extracellular space] -> D-Fructose 6-phosphate [cytosol] + Pyruvate [cytosol]
   Genes: WP_072925237.1 and WP_072925241.1 and WP_072925243.1 and WP_072933121.1 and WP_072933123.1

22. L-fucose transport via proton symport
   L-Fucose [extracellular space] + H+ [extracellular space] <-> L-Fucose [cytosol] + H+ [cytosol]
   Genes: WP_072931842.1

23. Fumarate transport via proton symport (2 H)
   Fumarate [extracellular space] + 2 H+ [extracellular space] -> Fumarate [cytosol] + 2 H+ [cytosol]
   Genes: WP_072927902.1

24. Fumarate transport via proton symport (3 H)
   Fumarate [extracellular space] + 3 H+ [extracellular space] -> Fumarate [cytosol] + 3 H+ [cytosol]
   Genes: WP_072926975.1 or WP_072928421.1

25. D-glucose transport in via proton symport
   D-Glucose [extracellular space] + H+ [extracellular space] -> D-Glucose [cytosol] + H+ [cytosol]
   Genes: WP_072927369.1

26. Glyceraldehyde facilitated diffusion
   D-Glyceraldehyde [extracellular space] <-> D-Glyceraldehyde [cytosol]
   Genes: WP_072931589.1

27. Glycerol transport via channel
   Glycerol [cytosol] <-> Glycerol [extracellular space]
   Genes: WP_072931589.1

28. Glycine reversible transport via proton symport
   Glycine [extracellular space] + H+ [extracellular space] <-> Glycine [cytosol] + H+ [cytosol]
   Genes: WP_072925603.1 or WP_072928668.1

29. Guanosine transport in via proton symport
   Guanosine [extracellular space] + H+ [extracellular space] -> Guanosine [cytosol] + H+ [cytosol]
   Genes: WP_072929565.1

30. Guanine reversible transport via proton symport
   Guanine [extracellular space] + H+ [extracellular space] -> Guanine [cytosol] + H+ [cytosol]
   Genes: WP_072931486.1

31. H2O transport via diffusion
   H2O [extracellular space] <-> H2O [cytosol]
   Genes: none (spontaneous)

32. H2St
   Hydrogen sulfide [extracellular space] <-> Hydrogen sulfide [cytosol]
   Genes: none (spontaneous)

33. Potassium reversible transport  via proton symport
   H+ [extracellular space] + Potassium [extracellular space] -> H+ [cytosol] + Potassium [cytosol]
   Genes: WP_072928490.1 or WP_072931110.1 or WP_072931442.1

34. Lactose transport via proton symport
   H+ [extracellular space] + Lactose [extracellular space] <-> H+ [cytosol] + Lactose [cytosol]
   Genes: WP_072927774.1

35. L lactate reversible transport via proton symport
   H+ [extracellular space] + L-Lactate [extracellular space] <-> H+ [cytosol] + L-Lactate [cytosol]
   Genes: WP_072931240.1

36. L lysine reversible transport via proton symport
   H+ [extracellular space] + L-Lysine [extracellular space] -> H+ [cytosol] + L-Lysine [cytosol]
   Genes: WP_072932878.1

37. LYStiDF
   L-Lysine [extracellular space] <-> L-Lysine [cytosol]
   Genes: WP_079205258.1

38. Malate transport via proton symport (2 H)
   2 H+ [extracellular space] + L-Malate [extracellular space] -> 2 H+ [cytosol] + L-Malate [cytosol]
   Genes: WP_072927902.1

39. Malate transport via proton symport (3 H)
   3 H+ [extracellular space] + L-Malate [extracellular space] -> 3 H+ [cytosol] + L-Malate [cytosol]
   Genes: WP_072926975.1

40. Maltopentaose transport via ABC system
   ATP [cytosol] + H2O [cytosol] + Maltopentaose [extracellular space] -> ADP [cytosol] + H+ [cytosol] + Maltopentaose [cytosol] + Phosphate [cytosol]
   Genes: WP_072932921.1 and WP_072932924.1 and WP_072932926.1 and WP_072932929.1 and WP_072932931.1

41. Maltotetraose transport via ABC system, EC 3.6.3
   ATP [cytosol] + H2O [cytosol] + Maltotetraose [extracellular space] -> ADP [cytosol] + H+ [cytosol] + Maltotetraose [cytosol] + Phosphate [cytosol]
   Genes: WP_072932921.1 and WP_072932924.1 and WP_072932926.1 and WP_072932929.1 and WP_072932931.1

42. Sodium proton antiporter  HNA is 11
   Sodium [cytosol] + H+ [extracellular space] -> H+ [cytosol] + Sodium [extracellular space]
   Genes: WP_072928163.1 or WP_072928551.1 or WP_072933358.1

43. Ammonia reversible transport
   Ammonium [extracellular space] <-> Ammonium [cytosol]
   Genes: none (spontaneous)

44. O2 transport  diffusion
   O2 [extracellular space] <-> O2 [cytosol]
   Genes: none (spontaneous)

45. Phosphate reversible transport via symport
   H+ [extracellular space] + Phosphate [extracellular space] <-> H+ [cytosol] + Phosphate [cytosol]
   Genes: WP_072926075.1 or WP_072927610.1

46. Pantothenate reversible transport via proton symport
   H+ [extracellular space] + (R)-Pantothenate [extracellular space] <-> H+ [cytosol] + (R)-Pantothenate [cytosol]
   Genes: WP_072933766.1

47. Pantothenate sodium symporter
   Sodium [extracellular space] + (R)-Pantothenate [extracellular space] <-> Sodium [cytosol] + (R)-Pantothenate [cytosol]
   Genes: WP_072933388.1

48. L proline reversible transport via proton symport
   H+ [extracellular space] + L-Proline [extracellular space] <-> H+ [cytosol] + L-Proline [cytosol]
   Genes: WP_072928123.1

49. Na+/Proline-L symporter
   Sodium [extracellular space] + L-Proline [extracellular space] -> Sodium [cytosol] + L-Proline [cytosol]
   Genes: WP_072928545.1

50. Putrescine transport in via proton symport, reversible
   H+ [extracellular space] + Putrescine [extracellular space] -> H+ [cytosol] + Putrescine [cytosol]
   Genes: WP_072927184.1

51. Putrescine/ornithine antiporter
   Ornithine [cytosol] + Putrescine [extracellular space] <-> Putrescine [cytosol] + Ornithine [extracellular space]
   Genes: WP_072927184.1

52. Ornithine transport via diffusion
   Ornithine [extracellular space] <-> Ornithine [cytosol]
   Genes: WP_079205258.1

53. SO4t4 2
   2 Sodium [extracellular space] + Sulfate [extracellular space] -> 2 Sodium [cytosol] + Sulfate [cytosol]
   Genes: WP_072930556.1

54. Succinate transport via proton symport (2 H)
   2 H+ [extracellular space] + Succinate [extracellular space] -> 2 H+ [cytosol] + Succinate [cytosol]
   Genes: WP_072927902.1

55. Succintate transport via proton symport (3 H)
   3 H+ [extracellular space] + Succinate [extracellular space] -> 3 H+ [cytosol] + Succinate [cytosol]
   Genes: WP_072926975.1

56. Urea transport via facilitate diffusion
   Urea [extracellular space] <-> Urea [cytosol]
   Genes: WP_072931589.1

57. Uridine transport in via proton symport
   H+ [extracellular space] + Uridine [extracellular space] -> H+ [cytosol] + Uridine [cytosol]
   Genes: WP_072928413.1 or WP_072933146.1

58. Xanthosine transport in via proton symport
   H+ [extracellular space] + Xanthosine [extracellular space] <-> H+ [cytosol] + Xanthosine [cytosol]
   Genes: WP_072928413.1 or WP_072929565.1